Organism: Fibrobacter intestinalis. Proteins placed by automatic annotation (unreviewed entries).

Sub-pathway: chorismate from D-erythrose 4-phosphate and phosphoenolpyruvate
Step 2 of 7: 3-dehydroquinate synthase (EC 4.2.3.4); shikimate kinase (EC 2.7.1.71). Genes: aroK (SAMN05720469_10630, A0A1M6SED7)
  7-phospho-2-dehydro-3-deoxy-D-arabino-heptonate = 3-dehydroquinate + phosphate [RHEA:21968]
  shikimate + ATP = 3-phosphoshikimate + ADP + H(+) [RHEA:13121]
Step 4 of 7: shikimate dehydrogenase (NADP(+)) (EC 1.1.1.25). Genes: SAMN05720469_10631 (A0A1M6SF06)
  shikimate + NADP(+) = 3-dehydroshikimate + NADPH + H(+) [RHEA:17737]
Step 6 of 7: 3-phosphoshikimate 1-carboxyvinyltransferase (EC 2.5.1.19). Genes: aroA (SAMN05720469_11648, A0A1M6V2E6)
  3-phosphoshikimate + phosphoenolpyruvate = 5-O-(1-carboxyvinyl)-3-phosphoshikimate + phosphate [RHEA:21256]
Step 7 of 7: chorismate synthase (EC 4.2.3.5). Genes: aroC (SAMN05720469_13611, A0A1M6XZG3)
  5-O-(1-carboxyvinyl)-3-phosphoshikimate = chorismate + phosphate [RHEA:21020]

Pathway: chorismate biosynthesis (metabolic intermediate biosynthesis) in Fibrobacter intestinalis.
